One subsystem of AGORA2 Bacillus licheniformis ERR2230107, a genome-scale metabolic model of Bacillus licheniformis ERR2230107, version 2.01: 11 reactions and 4 genes.

1. adenosylcobinamide amidohydrolase, EC 3.5.1.90
   adenosyl-cobyric acid + 1-Aminopropan-2-ol <-> Adenosyl cobinamide + H2O  (cytosol)
   Genes: ERR2230107.contigs.RAST.CDS.1528

2. Adenosyl cobinamide kinase, EC 2.7.1.156
   Adenosyl cobinamide + ATP -> Adenosyl cobinamide phosphate + ADP + H+  (cytosol)

3. Adenosyl cobinamide phosphate guanyltransferase, EC 2.7.1.156
   Adenosyl cobinamide phosphate + GTP + H+ -> Adenosine-GDP-cobinamide + Diphosphate  (cytosol)

4. Adenosylcobalamin 5-phosphate synthase, EC 3.1.3.73
   Adenosine-GDP-cobinamide + N1-(alpha-D-ribosyl)-5,6-dimethylbenzimidazole -> Adenosylcobalamin + GMP + H+  (cytosol)

5. Cobinamide adenyltransferase, EC 2.5.1.17
   ATP + Cobinamide + H+ <-> Adenosyl cobinamide + triphosphate(5-)  (cytosol)

6. Oxygen Independent coproporphyrinogen-III oxidase, EC 1.3.99.22
   2 S-Adenosyl-L-methionine + Coproporphyrinogen III -> 2 CO2 + 2 5-Deoxyadenosine + 2 L-methionine + Protoporphyrinogen IX  (cytosol)
   Genes: ERR2230107.contigs.RAST.CDS.3858

7. alpha-ribazole 5-phosphate phosphatase, EC 3.1.3.-
   N1-(5-Phospho-alpha-D-ribosyl)-5,6-dimethylbenzimidazole + H2O -> phosphate + N1-(alpha-D-ribosyl)-5,6-dimethylbenzimidazole  (cytosol)

8. S adenosyl L methionine uroporphyrinogen III C methyltransferase
   S-Adenosyl-L-methionine + Uroporphyrinogen III <-> S-Adenosyl-L-homocysteine + H+ + Precorrin 1  (cytosol)
   Genes: ERR2230107.contigs.RAST.CDS.4505 or ERR2230107.contigs.RAST.CDS.625

9. S adenosyl L methionine precorrin 1 C methyltransferase
   S-Adenosyl-L-methionine + Precorrin 1 <-> S-Adenosyl-L-homocysteine + dihydrosirohydrochlorin  (cytosol)
   Genes: ERR2230107.contigs.RAST.CDS.4505 or ERR2230107.contigs.RAST.CDS.625

10. sirohydrochlorin dehydrogenase (NAD), EC 1.3.1.76, 2.1.1.107
   dihydrosirohydrochlorin + NAD+ -> H+ + NADH + sirohydrochlorin  (cytosol)

11. sirohydrochlorin ferrochelatase, EC 2.1.1.107, 1.3.1.76, 4.99.1.4
   Fe2+ + sirohydrochlorin -> 3 H+ + Siroheme  (cytosol)

Genes: ERR2230107.contigs.RAST.CDS.1528, ERR2230107.contigs.RAST.CDS.3858, ERR2230107.contigs.RAST.CDS.4505, ERR2230107.contigs.RAST.CDS.625

Subsystem: Vitamin B12 metabolism